# RNA biosynthesis > RNA polymerase II-dependent transcription > transcription co-activation > MEDIATOR complex > head module > component MED17

Organism: Oropetium thomaeum
Source: MapMan bin assignment (PLAZA 5.0)

Genes assigned to this bin (1):
- Ot_Chr3_g06872

Identifier: 15.3.4.4.1.4
Parent bin: RNA biosynthesis > RNA polymerase II-dependent transcription > transcription co-activation > MEDIATOR complex > head module
